Organism: Pantoea conspicua. Proteins placed by automatic annotation (unreviewed entries).

Member: D-alanine--D-alanine ligase (EC 6.3.2.4). Genes: ddl (HA41_10170, A0A1X1BWI2), ddl (HA41_01435, A0A1X1C282)
  2 D-alanine + ATP = D-alanyl-D-alanine + ADP + phosphate + H(+) [RHEA:11224]
Member: UDP-N-acetylmuramate dehydrogenase (EC 1.3.1.98). Genes: murB (HA41_18735, A0A1X1BRA1)
  UDP-N-acetyl-alpha-D-muramate + NADP(+) = UDP-N-acetyl-3-O-(1-carboxyvinyl)-alpha-D-glucosamine + NADPH + H(+) [RHEA:12248]
Member: glutamate racemase (EC 5.1.1.3). Genes: murI (HA41_05575, A0A1X1BZF7)
  L-glutamate = D-glutamate [RHEA:12813]
Member: UDP-N-acetylmuramoyl-L-alanine--D-glutamate ligase (EC 6.3.2.9). Genes: murD (HA41_01415, A0A1X1C272)
  UDP-N-acetyl-alpha-D-muramoyl-L-alanine + D-glutamate + ATP = UDP-N-acetyl-alpha-D-muramoyl-L-alanyl-D-glutamate + ADP + phosphate + H(+) [RHEA:16429]
Member: UDP-N-acetylglucosamine 1-carboxyvinyltransferase (EC 2.5.1.7). Genes: murA (HA41_19865, A0A1X1BR11)
  phosphoenolpyruvate + UDP-N-acetyl-alpha-D-glucosamine = UDP-N-acetyl-3-O-(1-carboxyvinyl)-alpha-D-glucosamine + phosphate [RHEA:18681]
Member: UDP-N-acetylmuramate--L-alanine ligase (EC 6.3.2.8). Genes: murC (HA41_01430, A0A1X1C287)
  UDP-N-acetyl-alpha-D-muramate + L-alanine + ATP = UDP-N-acetyl-alpha-D-muramoyl-L-alanine + ADP + phosphate + H(+) [RHEA:23372]
Member: UDP-N-acetylmuramoyl-L-alanyl-D-glutamate--2,6-diaminopimelate ligase (EC 6.3.2.13). Genes: murE (HA41_01400, A0A1X1C271)
  UDP-N-acetyl-alpha-D-muramoyl-L-alanyl-D-glutamate + meso-2,6-diaminopimelate + ATP = UDP-N-acetyl-alpha-D-muramoyl-L-alanyl-gamma-D-glutamyl-meso-2,6-diaminopimelate + ADP + phosphate + H(+) [RHEA:23676]
Member: peptidoglycan glycosyltransferase (EC 2.4.99.28). Genes: mtgA (HA41_19775, A0A1X1BR26), HA41_18350 (A0A1X1BRH2), HA41_07245 (A0A1X1BYE3), ftsW (HA41_01420, A0A1X1C290)
  [GlcNAc-(1->4)-Mur2Ac(oyl-L-Ala-gamma-D-Glu-L-Lys-D-Ala-D-Ala)](n)-di-trans,octa-cis-undecaprenyl diphosphate + beta-D-GlcNAc-(1->4)-Mur2Ac(oyl-L-Ala-gamma-D-Glu-L-Lys-D-Ala-D-Ala)-di-trans,octa-cis-undecaprenyl diphosphate = [GlcNAc-(1->4)-Mur2Ac(oyl-L-Ala-gamma-D-Glu-L-Lys-D-Ala-D-Ala)](n+1)-di-trans,octa-cis-undecaprenyl diphosphate + di-trans,octa-cis-undecaprenyl diphosphate + H(+) [RHEA:23708]
Member: UDP-N-acetylmuramoyl-tripeptide--D-alanyl-D-alanine ligase (EC 6.3.2.10). Genes: murF (HA41_01405, A0A1X1C286)
  D-alanyl-D-alanine + UDP-N-acetyl-alpha-D-muramoyl-L-alanyl-gamma-D-glutamyl-meso-2,6-diaminopimelate + ATP = UDP-N-acetyl-alpha-D-muramoyl-L-alanyl-gamma-D-glutamyl-meso-2,6-diaminopimeloyl-D-alanyl-D-alanine + ADP + phosphate + H(+) [RHEA:28374]
Member: phospho-N-acetylmuramoyl-pentapeptide-transferase (EC 2.7.8.13). Genes: mraY (HA41_01410, A0A1X1C279)
  UDP-N-acetyl-alpha-D-muramoyl-L-alanyl-gamma-D-glutamyl-meso-2,6-diaminopimeloyl-D-alanyl-D-alanine + di-trans,octa-cis-undecaprenyl phosphate = di-trans,octa-cis-undecaprenyl diphospho-N-acetyl-alpha-D-muramoyl-L-alanyl-D-glutamyl-meso-2,6-diaminopimeloyl-D-alanyl-D-alanine + UMP [RHEA:28386]
Member: undecaprenyldiphospho-muramoylpentapeptide beta-N-acetylglucosaminyltransferase (EC 2.4.1.227). Genes: murG (HA41_01425, A0A1X1C289)
  di-trans,octa-cis-undecaprenyl diphospho-N-acetyl-alpha-D-muramoyl-L-alanyl-D-glutamyl-meso-2,6-diaminopimeloyl-D-alanyl-D-alanine + UDP-N-acetyl-alpha-D-glucosamine = di-trans,octa-cis-undecaprenyl diphospho-[N-acetyl-alpha-D-glucosaminyl-(1->4)]-N-acetyl-alpha-D-muramoyl-L-alanyl-D-glutamyl-meso-2,6-diaminopimeloyl-D-alanyl-D-alanine + UDP + H(+) [RHEA:31227]
Other members. Genes: ftsI (HA41_20140, A0A1X1BR84), HA41_15605 (A0A1X1BT25), murJ (HA41_14115, A0A1X1BU14), HA41_08590 (A0A1X1BXF8), HA41_07795 (A0A1X1BY40), HA41_06605 (A0A1X1BYN5), HA41_03500 (A0A1X1C0R7), mrdA (HA41_03515, A0A1X1C0T1), HA41_01880 (A0A1X1C1K6), HA41_02245 (A0A1X1C1Q1), ftsI (HA41_01395, A0A1X1C265)

Pathway: peptidoglycan biosynthesis (cell wall biogenesis) in Pantoea conspicua.
